XMP biosynthesis via salvage pathway in Staphylococcus shinii

Class: Purine metabolism. Proteins placed by automatic annotation (unreviewed entries).

Sub-pathway: XMP from xanthine
Step 1 of 1: xanthine phosphoribosyltransferase (EC 2.4.2.22). Genes: xpt (BU112_03260, A0A418IHM7)
  XMP + diphosphate = xanthine + 5-phospho-alpha-D-ribose 1-diphosphate [RHEA:10800]
